Starch and sucrose metabolism in unclassified Clostridiales 5 (metagenomic species pangenome msp_0269)
Subsystem of Gut microbiome atlas model msp_0269, a genome-scale metabolic model of unclassified Clostridiales 5 (metagenomic species pangenome msp_0269). It holds 18 reactions.
The model file names no subsystems; reactions are grouped by the subsystem or pathway that their identifiers have in BiGG, VMH, KEGG or MetaCyc, so a group may be only a fragment of its pathway.

1. beta-D-Glucoside glucohydrolase (rxn00020), EC 3.2.1.21
   H2O + CELB → 2 beta-D-Glucose  (cytosol)

2. 1,4-beta-D-Glucan glucohydrolase (rxn00222), EC 3.2.1.74, 3.2.1.21
   H2O + CELB → 2 D-Glucose  (cytosol)

3. Cellobiose:orthophosphate alpha-D-glucosyltransferase (rxn00698), EC 2.4.1.20
   Phosphate + H+ + CELB ⇌ D-Glucose + Glucose-1-phosphate  (cytosol)

4. Maltose:orthophosphate 1-beta-D-glucosyltransferase (rxn01132), EC 2.4.1.8
   Phosphate + H+ + Maltose ⇌ D-Glucose + beta-D-Glucose 1-phosphate  (cytosol)

5. alpha,alpha-Trehalose:orthophosphate beta-D-glucosyltransferase (rxn01966), EC 2.4.1.64
   Phosphate + H+ + TRHL ⇌ D-Glucose + beta-D-Glucose 1-phosphate  (cytosol)

6. Amylomaltase (maltotriose) (rxn08126), EC 2.4.1.25
   Maltose + Amylotriose ⇌ D-Glucose + Maltotetraose  (cytosol)

7. Amylomaltase (maltotetraose) (rxn08127), EC 2.4.1.25
   Maltose + Maltotetraose ⇌ D-Glucose + Maltopentaose  (cytosol)

8. Amylomaltase (maltopentaose) (rxn08128), EC 2.4.1.25
   Maltose + Maltopentaose ⇌ D-Glucose + Maltohexaose  (cytosol)

9. beta-D-Glucose 1-phosphate 1,6-phosphomutase (rxn01967), EC 5.4.2.6
   beta-D-Glucose 1-phosphate ⇌ beta-D-Glucose 6-phosphate  (cytosol)

10. Sucrose:orthophosphate alpha-D-glucosyltransferase (rxn00577), EC 2.4.1.7
   Phosphate + H+ + Sucrose ⇌ D-Fructose + Glucose-1-phosphate  (cytosol)

11. ATP:alpha-D-glucose-1-phosphate adenyltransferase (rxn00695), EC 2.7.7.27
   ATP + Glucose-1-phosphate ⇌ PPi + ADPglucose  (cytosol)

12. CTP:D-glucose-1-phosphate cytidylyltransferase (rxn00702), EC 2.7.7.33
   CTP + Glucose-1-phosphate ⇌ PPi + CDP-glucose  (cytosol)

13. 1,4-alpha-D-Glucan:orthophosphate alpha-D-glucosyltransferase (rxn06096), EC 2.4.1.1
   Phosphate + H+ + Starch ⇌ Glucose-1-phosphate + Amylose  (cytosol)

14. UDPglucuronate 4-epimerase (rxn01008), EC 5.1.3.6
   UDPglucuronate ⇌ UDPgalacturonate  (cytosol)

15. Cyclomaltodextrin dextrin-hydrolase (decyclizing) (rxn06316), EC 3.2.1.54
   H2O + Cyclomaltodextrin → Maltodextrin  (cytosol)

16. D-Glucoside glucohydrolase (rxn06403), EC 3.2.1.21
   H2O + D-Glucoside → D-Glucose + ROH  (cytosol)

17. 1,4-alpha-D-Glucan maltohydrolase (rxn06097), EC 3.2.1.2
   Starch → 4 D-Glucose + Maltose  (cytosol)

18. alpha-D-Glucoside glucohydrolase (rxn00022), EC 3.2.1.20
   H2O + Maltose → 2 D-Glucose  (cytosol)